L-homocysteine biosynthesis in Luteimonas chenhongjianii

Class: Amino-acid biosynthesis. Proteins placed by automatic annotation (unreviewed entries).

Sub-pathway: L-homocysteine from S-adenosyl-L-homocysteine
Step 1 of 1: adenosylhomocysteinase (EC 3.13.2.1). Genes: ahcY (CNR27_13800, A0A290XH16)
  S-adenosyl-L-homocysteine + H2O = L-homocysteine + adenosine [RHEA:21708]
